A KEGG organism pathway
Organism: Mycobacterium vicinigordonae (Prokaryotes > Bacteria > Actinomycetota > Mycobacterium)
Derived from the reference map by orthology, which does not show that the pathway is active here.

Reaction sequence 1:
Step 1: L-Glutamate => 4-Aminobutanoate. L-Glutamate <=> 4-Aminobutanoate + CO2 (R00261, EC 4.1.1.15). Catalysed by glutamate decarboxylase: H0P51_05550.
Step 2: 4-Aminobutanoate <=> Succinate semialdehyde. 4-Aminobutanoate + 2-Oxoglutarate <=> Succinate semialdehyde + L-Glutamate (R01648, EC 2.6.1.19). Catalysed by 4-aminobutyrate aminotransferase / (S)-3-amino-2-methylpropionate transaminase / 5-aminovalerate transaminase: gabT (H0P51_11585).
Step 3: Succinate semialdehyde => Succinate. Succinate semialdehyde + NAD+ + H2O <=> Succinate + NADH + H+ (R00713, EC 1.2.1.16). Catalysed by succinate-semialdehyde dehydrogenase / glutarate-semialdehyde dehydrogenase: H0P51_00465, H0P51_02775, H0P51_08540, H0P51_14065. Alternatively: Succinate semialdehyde + NADP+ + H2O <=> Succinate + NADPH + H+ (R00714, EC 1.2.1.16, 1.2.1.79). Catalysed by succinate-semialdehyde dehydrogenase / glutarate-semialdehyde dehydrogenase: H0P51_00465, H0P51_02775, H0P51_08540, H0P51_14065.

Further reactions:
L-Glutamate <=> Ammonia + 2-Oxoglutarate. L-Glutamate + NAD+ + H2O <=> 2-Oxoglutarate + Ammonia + NADH + H+ (R00243, EC 1.4.1.2). Catalysed by glutamate dehydrogenase: H0P51_19230.
L-Glutamate <=> Ammonia + 2-Oxoglutarate. L-Glutamate + NADP+ + H2O <=> 2-Oxoglutarate + Ammonia + NADPH + H+ (R00248, EC 1.4.1.13). Catalysed by glutamate synthase (NADPH) large chain: gltB (H0P51_27900); glutamate synthase (NADPH) small chain: H0P51_27895.
L-Glutamine + 2-Oxoglutarate => L-Glutamate. 2 L-Glutamate + NADP+ <=> L-Glutamine + 2-Oxoglutarate + NADPH + H+ (R00114, EC 1.4.1.13). Catalysed by glutamate synthase (NADPH) large chain: gltB; glutamate synthase (NADPH) small chain: H0P51_27895.
L-Glutamate => L-Glutamine. ATP + L-Glutamate + Ammonia <=> ADP + Orthophosphate + L-Glutamine (R00253, EC 6.3.1.2). Catalysed by glutamine synthetase: H0P51_10385, H0P51_14960, glnA (H0P51_17145), H0P51_17165.
L-Glutamine => Ammonia + L-Glutamate. L-Glutamine + H2O <=> L-Glutamate + Ammonia (R00256, EC 3.5.1.2, 6.3.5.5). Catalysed by carbamoyl-phosphate synthase large subunit: carB (H0P51_11950); carbamoyl-phosphate synthase small subunit: carA (H0P51_11945); phosphoribosylformylglycinamidine synthase subunit PurQ / glutaminase: purQ (H0P51_25000).
L-Glutamine => Carbamoyl phosphate. 2 ATP + L-Glutamine + HCO3- + H2O <=> 2 ADP + Orthophosphate + L-Glutamate + Carbamoyl phosphate (R00575, EC 6.3.5.5). Catalysed by carbamoyl-phosphate synthase large subunit: carB; carbamoyl-phosphate synthase small subunit: carA.
L-Glutamine => D-Glucosamine 6-phosphate. L-Glutamine + D-Fructose 6-phosphate <=> L-Glutamate + D-Glucosamine 6-phosphate (R00768, EC 2.6.1.16). Catalysed by glutamine---fructose-6-phosphate transaminase (isomerizing): glmS (H0P51_05530).
L-Glutamine => 5-Phosphoribosylamine. 5-Phosphoribosylamine + Diphosphate + L-Glutamate <=> L-Glutamine + 5-Phospho-alpha-D-ribose 1-diphosphate + H2O (R01072, EC 2.4.2.14). Catalysed by amidophosphoribosyltransferase: H0P51_24910.
(S)-1-Pyrroline-5-carboxylate <=> L-Glutamate. (S)-1-Pyrroline-5-carboxylate + NAD+ + 2 H2O <=> L-Glutamate + NADH + H+ (R00707, EC 1.2.1.88). Catalysed by 1-pyrroline-5-carboxylate dehydrogenase: pruA (H0P51_21520).
(S)-1-Pyrroline-5-carboxylate <=> L-Glutamate. (S)-1-Pyrroline-5-carboxylate + NADP+ + 2 H2O <=> L-Glutamate + NADPH + H+ (R00708, EC 1.2.1.88). Catalysed by 1-pyrroline-5-carboxylate dehydrogenase: pruA.
L-Alanine <=> Pyruvate. L-Alanine + 2-Oxoglutarate <=> Pyruvate + L-Glutamate (R00258, EC 2.6.1.2). Catalysed by alanine-synthesizing transaminase: H0P51_03295.
Pyruvate => L-Alanine. L-Alanine + NAD+ + H2O <=> Pyruvate + Ammonia + NADH + H+ (R00396, EC 1.4.1.1). Catalysed by alanine dehydrogenase: ald (H0P51_10705).
L-Aspartate => Oxaloacetate. L-Aspartate + H2O + Oxygen <=> Oxaloacetate + Ammonia + Hydrogen peroxide (R00357, EC 1.4.3.16). Catalysed by L-aspartate oxidase: H0P51_12950.
L-Asparagine => L-Aspartate. L-Asparagine + H2O <=> L-Aspartate + Ammonia (R00485, EC 3.5.1.1). Catalysed by L-asparaginase: H0P51_12670.
L-Aspartate <=> L-Asparagine. ATP + L-Aspartate + L-Glutamine + H2O <=> AMP + Diphosphate + L-Asparagine + L-Glutamate (R00578, EC 6.3.5.4). Catalysed by asparagine synthase (glutamine-hydrolysing): H0P51_14075, asnB (H0P51_17020).
L-Aspartate => N6-(1,2-Dicarboxyethyl)-AMP. GTP + IMP + L-Aspartate <=> GDP + Orthophosphate + N6-(1,2-Dicarboxyethyl)-AMP (R01135, EC 6.3.4.4). Catalysed by adenylosuccinate synthase: H0P51_03525.
N6-(1,2-Dicarboxyethyl)-AMP => Fumarate. N6-(1,2-Dicarboxyethyl)-AMP <=> Fumarate + AMP (R01083, EC 4.3.2.2). Catalysed by adenylosuccinate lyase: H0P51_25080.
L-Aspartate => N-Carbamoyl-L-aspartate. Carbamoyl phosphate + L-Aspartate <=> Orthophosphate + N-Carbamoyl-L-aspartate (R01397, EC 2.1.3.2). Catalysed by aspartate carbamoyltransferase catalytic subunit: H0P51_11930.
L-Aspartate => N-(L-Arginino)succinate. ATP + L-Citrulline + L-Aspartate <=> AMP + Diphosphate + N-(L-Arginino)succinate (R01954, EC 6.3.4.5). Catalysed by argininosuccinate synthase: H0P51_13340.
N-(L-Arginino)succinate => Fumarate. N-(L-Arginino)succinate <=> Fumarate + L-Arginine (R01086, EC 4.3.2.1). Catalysed by argininosuccinate lyase: argH (H0P51_13345).

The pathway described above: Alanine, aspartate and glutamate metabolism - Mycobacterium vicinigordonae
KEGG pathway mgor00250
Class: Metabolism > Amino acid metabolism

Modules complete in this genome:
GABA (gamma-Aminobutyrate) shunt (M00027)
